Organism: Utricularia gibba
Source: MapMan bin assignment (PLAZA 5.0)

Dehydrogenase (2):
unitig_22.g6395, unitig_744.g24366

6-phosphogluconolactonase (3):
unitig_21.g20865 unitig_744.g24289 unitig_748.g7284

6-phosphogluconate dehydrogenase (2):
unitig_748.g8607, unitig_88.g27632

MapMan bin: Carbohydrate metabolism > oxidative pentose phosphate pathway > oxidative phase
Identifier: 3.9.1
Parent bin: Carbohydrate metabolism > oxidative pentose phosphate pathway
Child terms with annotated genes: Carbohydrate metabolism > oxidative pentose phosphate pathway > oxidative phase > glucose-6-phosphate dehydrogenase (2); Carbohydrate metabolism > oxidative pentose phosphate pathway > oxidative phase > 6-phosphogluconolactonase (3); Carbohydrate metabolism > oxidative pentose phosphate pathway > oxidative phase > 6-phosphogluconate dehydrogenase (2)
